Organism: Gimibacter soli 6D33, genome GCF_028463845.1 (Alphaproteobacteria); 6 of 6 orthologous groups of one pathway present.

- GdhA, Glutamate dehydrogenase (COG0334; EC 1.4.1.2;EC 1.4.1.4): PH603_RS09045 (WP_289502014.1, 372 aa)
- GlnA, Glutamine synthetase (COG0174; EC 6.3.1.2): PH603_RS02965 (WP_289504439.1, 431 aa), PH603_RS08435 (WP_289501824.1, 474 aa), PH603_RS11170 (WP_289502613.1, 456 aa), PH603_RS11190 (WP_289502617.1, 453 aa), PH603_RS14905 (WP_289503460.1, 462 aa)
- GltB1, Glutamate synthase domain 1 (COG0067; EC 1.4.1.13): PH603_RS01795 (WP_289504208.1, 1504 aa)
- GltB2, Glutamate synthase domain 2 (COG0069; EC 1.4.1.13): PH603_RS01795 (WP_289504208.1, 1504 aa)
- GltB3, Glutamate synthase domain 3 (COG0070; EC 1.4.1.13): PH603_RS01795 (WP_289504208.1, 1504 aa)
- GltD, NADPH-dependent glutamate synthase small chain (COG0493; EC 1.4.1.13): PH603_RS01800 (WP_289504209.1, 479 aa), PH603_RS14350 (WP_289503263.1, 440 aa)

Pathway or system: Glutamine biosynthesis.
